# Citrate cycle (TCA cycle) - Haemaphysalis longicornis (longhorned tick)
KEGG pathway hlg00020
Organism: Haemaphysalis longicornis (longhorned tick) (Eukaryotes > Animals > other Arthropods > Chelicerates)
Genes are placed on KEGG's reference pathway by orthology. The organism may not use every step.
Only part of this genome's gene assignments is listed here.
Class: Metabolism > Carbohydrate metabolism

The citrate cycle (TCA cycle, Krebs cycle) is an important aerobic pathway for the final steps of the oxidation of carbohydrates and fatty acids. The cycle starts with acetyl-CoA, the activated form of acetate, derived from glycolysis and pyruvate oxidation for carbohydrates and from beta oxidation of fatty acids. The two-carbon acetyl group in acetyl-CoA is transferred to the four-carbon compound of oxaloacetate to form the six-carbon compound of citrate. In a series of reactions two carbons in citrate are oxidized to CO2 and the reaction pathway supplies NADH for use in the oxidative phosphorylation and other metabolic processes. The pathway also supplies important precursor metabolites including 2-oxoglutarate. At the end of the cycle the remaining four-carbon part is transformed back to oxaloacetate. According to the genome sequence data, many organisms seem to lack genes for the full cycle, but contain genes for specific segments.

Reactions:
- Enzyme N6-(dihydrolipoyl)lysine <=> Enzyme N6-(lipoyl)lysine. Enzyme N6-(dihydrolipoyl)lysine + NAD+ <=> Enzyme N6-(lipoyl)lysine + NADH + H+ (R07618, EC 1.8.1.4). Catalysed by dihydrolipoyl dehydrogenase: 144151586.
- Succinyl-CoA <=> Succinate. GTP + Succinate + CoA <=> GDP + Orthophosphate + Succinyl-CoA (R00432, EC 6.2.1.4). Catalysed by succinyl-CoA synthetase alpha subunit: Scsalpha1 (144156037); succinyl-CoA synthetase beta subunit: Scsbetag (144152814), Scsbetaa (144168861).
- Succinyl-CoA <=> Succinate. ITP + Succinate + CoA <=> IDP + Orthophosphate + Succinyl-CoA (R00727, EC 6.2.1.4). Catalysed by succinyl-CoA synthetase alpha subunit: Scsalpha1; succinyl-CoA synthetase beta subunit: Scsbetag, Scsbetaa.
- Pyruvate => Oxaloacetate. ATP + Pyruvate + HCO3- <=> ADP + Orthophosphate + Oxaloacetate (R00344, EC 6.4.1.1). Catalysed by pyruvate carboxylase: Pcb (144177882).
